Aminobenzoate degradation in Arcobacter thermotolerans D2610
Subsystem of 1032071.3 (emmamglass/PATHGENN), a genome-scale metabolic model of Arcobacter thermotolerans D2610. It holds 3 reactions and 3 genes.
The model file names no subsystems; reactions are grouped by the subsystem or pathway that their identifiers have in BiGG, VMH, KEGG or MetaCyc, so a group may be only a fragment of its pathway.
Gene identifiers with a prefix, such as acre:ACRYA_0698, appear to be sequence matches in KEGG and can belong to other species.

- 4-Hydroxybenzoate + H+ -> Phenol + CO2 in the cytosol. 4-Hydroxybenzoate Carboxy-Lyase (Phenol-Forming) (EC 4.1.1.61), encoded by acre:ACRYA_0698.
- Benzamide + H2O -> Benzoate + NH3 in the cytosol. Acylamide aminohydrolase (EC 3.5.1.4), encoded by lagg:B0E33_10030.
- o-Nitrobenzoate + 2 NADPH + 2 H+ <-> o-Hydroxylaminobenzoate + H2O + 2 NADP in the cytosol. rxn07541 (EC 1.7.1.-), encoded by ag:BAF56676.